Organism: Solanum tuberosum
Source: MapMan bin assignment (PLAZA 5.0)

Genes assigned to this bin (1):
- LOC102588754 (pentatricopeptide repeat-containing protein At1g25360)

MapMan bin: RNA processing > organelle machinery > RNA modification > C-to-U RNA editing > PPR-type RNA editing factor activities > RNA editing factor (OTP90)
Identifier: 16.11.3.3.4.57
Parent bin: RNA processing > organelle machinery > RNA modification > C-to-U RNA editing > PPR-type RNA editing factor activities
